Cholesterol metabolism in Virgibacillus massiliensis Vm 5
Subsystem of AGORA2 Virgibacillus massiliensis Vm 5, a genome-scale metabolic model of Virgibacillus massiliensis Vm 5, version 2.01. It holds 5 reactions and 5 genes.

- Dimethylallyl diphosphate + Isopentenyl diphosphate => Geranyl diphosphate + Diphosphate in the cytosol. Dimethylallyltranstransferase (EC 2.5.1.1), encoded by unknown genes and BN990_RS09600.
- Geranyl diphosphate + Isopentenyl diphosphate => Farnesyl diphosphate + Diphosphate in the cytosol. Geranyltranstransferase (EC 2.5.1.10), encoded by BN990_RS09600 and unknown genes.
- Farnesyl diphosphate + Isopentenyl diphosphate => 2-trans,6-trans,10-trans-geranylgeranyl diphosphate(3-) + Diphosphate in the cytosol. Farnesyltranstransferase (EC 2.5.1.29), encoded by BN990_RS10090 or BN990_RS10080.
- Farnesyl diphosphate + Isopentenyl diphosphate => Diphosphate + trans,trans,cis-Geranylgeranyl diphosphate in the cytosol. Farnesyltranstransferase (Trans, Trans, Cis-Geranylgeranyl Diphosphate-Generating) (EC 2.5.1.-), encoded by BN990_RS11435 or BN990_RS16720.
- Coenzyme A + (R)-mevalonate + 2 Nicotinamide adenine dinucleotide phosphate <=> 2 proton + Hydroxymethylglutaryl-CoA + 2 Nicotinamide adenine dinucleotide phosphate - reduced in the cytosol. (R)-Mevalonate:NADP+ Oxidoreductase (Coa Acylating) (EC 1.1.1.34), no gene assigned.